DTTP biosynthesis in Trogon melanurus

Class: Pyrimidine metabolism. Proteins placed by automatic annotation (unreviewed entries).

Member: thymidylate synthase (EC 2.1.1.45). Genes: Tyms (TROMEL_R11041, A0A7L0DY89)
  dUMP + (6R)-5,10-methylene-5,6,7,8-tetrahydrofolate = 7,8-dihydrofolate + dTMP [RHEA:12104]
